Organism: Prunella himalayana. Proteins placed by automatic annotation (unreviewed entries).

Sub-pathway: N-formimidoyl-L-glutamate from L-histidine
Step 3 of 3: imidazolonepropionase (EC 3.5.2.7). Genes: Amdhd1 (PRUHIM_R12182, A0A7K5QF69)
  4-imidazolone-5-propanoate + H2O = N-formimidoyl-L-glutamate [RHEA:23660]

Not placed at a step:
Other members. Genes: Ftcd (PRUHIM_R01502, A0A7K5R5D0)

Pathway: L-histidine degradation into L-glutamate (amino-acid degradation) in Prunella himalayana.
